Pathway: Arginine and proline metabolism - Chromohalobacter israelensis
KEGG pathway csa00330
Organism: Chromohalobacter israelensis (Prokaryotes > Bacteria > other Gammaproteobacteria > Chromohalobacter)
Genes are placed on KEGG's reference pathway by orthology. The organism may not use every step.
Class: Metabolism > Amino acid metabolism

## Proline biosynthesis, glutamate => proline (module M00015, complete in this genome)
Step 1: L-Glutamate => L-Glutamyl 5-phosphate. ATP + L-Glutamate <=> ADP + L-Glutamyl 5-phosphate (R00239, EC 2.7.2.11). Catalysed by glutamate 5-kinase: Csal_0477.
Step 2: L-Glutamyl 5-phosphate => L-Glutamate 5-semialdehyde. L-Glutamate 5-semialdehyde + Orthophosphate + NADP+ <=> L-Glutamyl 5-phosphate + NADPH + H+ (R03313, EC 1.2.1.41). Catalysed by glutamate-5-semialdehyde dehydrogenase: Csal_1541.
Step 3: L-Glutamate 5-semialdehyde <=> (S)-1-Pyrroline-5-carboxylate. L-Glutamate 5-semialdehyde <=> (S)-1-Pyrroline-5-carboxylate + H2O (R03314). Non-enzymatic.
Step 4: (S)-1-Pyrroline-5-carboxylate <=> L-Proline. L-Proline + NADP+ <=> (S)-1-Pyrroline-5-carboxylate + NADPH + H+ (R01251, EC 1.5.1.2). Catalysed by pyrroline-5-carboxylate reductase: Csal_3055.

## Proline degradation, proline => glutamate (module M00970, complete in this genome)
Step 1: L-Proline => (S)-1-Pyrroline-5-carboxylate. L-Proline + Quinone <=> (S)-1-Pyrroline-5-carboxylate + Hydroquinone (R01253, EC 1.5.5.2). Catalysed by RHH-type transcriptional regulator, proline utilization regulon repressor / proline dehydrogenase / delta 1-pyrroline-5-carboxylate dehydrogenase: Csal_1249.
Step 2: (S)-1-Pyrroline-5-carboxylate <=> L-Glutamate 5-semialdehyde. L-Glutamate 5-semialdehyde <=> (S)-1-Pyrroline-5-carboxylate + H2O (R03314). Non-enzymatic.
Step 3: L-Glutamate 5-semialdehyde => L-Glutamate. L-Glutamate 5-semialdehyde + NADP+ + H2O <=> L-Glutamate + NADPH + H+ (R13148, EC 1.2.1.88). Catalysed by RHH-type transcriptional regulator, proline utilization regulon repressor / proline dehydrogenase / delta 1-pyrroline-5-carboxylate dehydrogenase: Csal_1249.

## Arginine succinyltransferase pathway, arginine => glutamate (module M00879, partly present)
Step 1: L-Arginine => N2-Succinyl-L-arginine. Succinyl-CoA + L-Arginine <=> CoA + N2-Succinyl-L-arginine (R00832, EC 2.3.1.109). Catalysed by arginine N-succinyltransferase: Csal_2806, Csal_2807.
Step 2: N2-Succinyl-L-arginine => N2-Succinyl-L-ornithine. N2-Succinyl-L-arginine + 2 H2O <=> N2-Succinyl-L-ornithine + CO2 + 2 Ammonia (R04189, EC 3.5.3.23). Catalysed by succinylarginine dihydrolase: Csal_2804.
Step 3: N2-Succinyl-L-ornithine => N-Succinyl-L-glutamate 5-semialdehyde. Reaction R04217. No gene is listed for this step.
Step 4: N-Succinyl-L-glutamate 5-semialdehyde => N-Succinyl-L-glutamate. N-Succinyl-L-glutamate 5-semialdehyde + NAD+ + H2O <=> N-Succinyl-L-glutamate + NADH + H+ (R05049, EC 1.2.1.71). Catalysed by succinylglutamic semialdehyde dehydrogenase: Csal_2805.
Step 5: N-Succinyl-L-glutamate => L-Glutamate. N-Succinyl-L-glutamate + H2O <=> L-Glutamate + Succinate (R00411, EC 3.5.1.96). Catalysed by succinylglutamate desuccinylase: Csal_2780.

## Polyamine biosynthesis, arginine => agmatine => putrescine => spermidine (module M00133, partly present)
Step 1: L-Arginine => Agmatine. L-Arginine <=> Agmatine + CO2 (R00566, EC 4.1.1.19). Catalysed by arginine decarboxylase: Csal_0544.
Step 2: Agmatine => Putrescine. Reaction R01157. No gene is listed for this step.
Step 3: New starting compound: S-Adenosyl-L-methionine => S-Adenosylmethioninamine. S-Adenosyl-L-methionine + H+ <=> S-Adenosylmethioninamine + CO2 (R00178, EC 4.1.1.50). Catalysed by S-adenosylmethionine decarboxylase: Csal_0913.
Step 4: S-Adenosylmethioninamine + Putrescine => Spermidine. S-Adenosylmethioninamine + Putrescine <=> 5'-Methylthioadenosine + Spermidine (R01920, EC 2.5.1.16). Catalysed by spermidine synthase: Csal_0119.

## GABA biosynthesis, prokaryotes, putrescine => GABA (module M00136, partly present)
Step 1: Putrescine => gamma-L-Glutamylputrescine. Reaction R07414. No gene is listed for this step.
Step 2: gamma-L-Glutamylputrescine => gamma-Glutamyl-gamma-aminobutyraldehyde. gamma-L-Glutamylputrescine + H2O + Oxygen <=> gamma-Glutamyl-gamma-aminobutyraldehyde + Ammonia + Hydrogen peroxide (R07415, EC 1.4.3.-). Catalysed by gamma-glutamylputrescine oxidase: Csal_0778, Csal_1197, Csal_1198.
Step 3: gamma-Glutamyl-gamma-aminobutyraldehyde => 4-(L-gamma-Glutamylamino)butanoate. gamma-Glutamyl-gamma-aminobutyraldehyde + NAD+ + H2O <=> 4-(L-gamma-Glutamylamino)butanoate + NADH + H+ (R07417, EC 1.2.1.99). Catalysed by 4-(gamma-glutamylamino)butanal dehydrogenase: Csal_1187, Csal_2460. Alternatively: gamma-Glutamyl-gamma-aminobutyraldehyde + NADP+ + H2O <=> 4-(L-gamma-Glutamylamino)butanoate + NADPH + H+ (R07418, EC 1.2.1.99). Catalysed by 4-(gamma-glutamylamino)butanal dehydrogenase: Csal_1187, Csal_2460.
Step 4: 4-(L-gamma-Glutamylamino)butanoate => 4-Aminobutanoate. Reaction R07419. No gene is listed for this step.

## Further reactions
- N4-Acetylaminobutanal => 4-Acetamidobutanoate. N4-Acetylaminobutanal + NAD+ + H2O <=> 4-Acetamidobutanoate + NADH + H+ (R05050, EC 1.2.1.3). Catalysed by aldehyde dehydrogenase (NAD+): Csal_1706.
- (S)-1-Pyrroline-5-carboxylate <=> L-Proline. L-Proline + NAD+ <=> (S)-1-Pyrroline-5-carboxylate + NADH + H+ (R01248, EC 1.5.1.2). Catalysed by pyrroline-5-carboxylate reductase: Csal_3055.
- L-Arginine => L-Ornithine. L-Arginine + H2O <=> L-Ornithine + Urea (R00551, EC 3.5.3.1). Catalysed by arginase: Csal_1087.
- 4-Guanidinobutanoate <=> 4-Aminobutanoate. 4-Guanidinobutanoate + H2O <=> 4-Aminobutanoate + Urea (R01990, EC 3.5.3.7). Catalysed by guanidinobutyrase: Csal_2838.
- L-Arginine => 5-Guanidino-2-oxopentanoate. L-Arginine + Pyruvate <=> 5-Guanidino-2-oxopentanoate + L-Alanine (R08197, EC 2.6.1.84). Catalysed by arginine:pyruvate transaminase: Csal_0536.
- Agmatine => N-Carbamoylputrescine. Agmatine + H2O <=> N-Carbamoylputrescine + Ammonia (R01416, EC 3.5.3.12). Catalysed by agmatine deiminase: Csal_1183, Csal_1189.
- N-Carbamoylputrescine => Putrescine. N-Carbamoylputrescine + H2O <=> Putrescine + CO2 + Ammonia (R01152, EC 3.5.1.53). Catalysed by N-carbamoylputrescine amidase: Csal_1580, Csal_2359.
- 4-Aminobutyraldehyde => 4-Aminobutanoate. 4-Aminobutyraldehyde + NADP+ + H2O <=> 4-Aminobutanoate + NADPH + H+ (R01986, EC 1.2.1.3). Catalysed by aldehyde dehydrogenase (NAD+): Csal_1706.
- 4-Aminobutyraldehyde => 4-Aminobutanoate. 4-Aminobutyraldehyde + NAD+ + H2O <=> 4-Aminobutanoate + NADH + H+ (R02549, EC 1.2.1.3). Catalysed by aldehyde dehydrogenase (NAD+): Csal_1706.
- Creatinine <=> Creatine. Creatinine + H2O <=> Creatine (R01884, EC 3.5.2.10). Catalysed by creatinine amidohydrolase: Csal_1171.
- Creatinine => N-Methylhydantoin. Creatinine + H2O <=> N-Methylhydantoin + Ammonia (R02922, EC 3.5.4.21). Catalysed by cytosine/creatinine deaminase: Csal_2506.
- L-Glutamate 5-semialdehyde => L-Glutamate. L-Glutamate 5-semialdehyde + NAD+ + H2O <=> L-Glutamate + NADH + H+ (R00245, EC 1.2.1.88). Catalysed by RHH-type transcriptional regulator, proline utilization regulon repressor / proline dehydrogenase / delta 1-pyrroline-5-carboxylate dehydrogenase: Csal_1249.
- (S)-1-Pyrroline-5-carboxylate => L-Glutamate. (S)-1-Pyrroline-5-carboxylate + NAD+ + 2 H2O <=> L-Glutamate + NADH + H+ (R00707, EC 1.2.1.88). Catalysed by RHH-type transcriptional regulator, proline utilization regulon repressor / proline dehydrogenase / delta 1-pyrroline-5-carboxylate dehydrogenase: Csal_1249.
- L-1-Pyrroline-3-hydroxy-5-carboxylate => Hydroxyproline. Hydroxyproline + NAD+ <=> L-1-Pyrroline-3-hydroxy-5-carboxylate + NADH + H+ (R03291, EC 1.5.1.2). Catalysed by pyrroline-5-carboxylate reductase: Csal_3055.
- L-1-Pyrroline-3-hydroxy-5-carboxylate => Hydroxyproline. Hydroxyproline + NADP+ <=> L-1-Pyrroline-3-hydroxy-5-carboxylate + NADPH + H+ (R03293, EC 1.5.1.2). Catalysed by pyrroline-5-carboxylate reductase: Csal_3055.
- L-4-Hydroxyglutamate semialdehyde => L-erythro-4-Hydroxyglutamate. L-erythro-4-Hydroxyglutamate + NADH + H+ <=> L-4-Hydroxyglutamate semialdehyde + NAD+ + H2O (R05051, EC 1.2.1.88). Catalysed by RHH-type transcriptional regulator, proline utilization regulon repressor / proline dehydrogenase / delta 1-pyrroline-5-carboxylate dehydrogenase: Csal_1249.
- L-erythro-4-Hydroxyglutamate => (4R)-4-Hydroxy-2-oxoglutarate. L-erythro-4-Hydroxyglutamate + 2-Oxoglutarate <=> (4R)-4-Hydroxy-2-oxoglutarate + L-Glutamate (R05052, EC 2.6.1.1). Catalysed by aspartate aminotransferase: Csal_1034; aspartate aminotransferase: Csal_1320.
- L-1-Pyrroline-3-hydroxy-5-carboxylate => L-erythro-4-Hydroxyglutamate. L-1-Pyrroline-3-hydroxy-5-carboxylate + NAD+ + 2 H2O <=> L-erythro-4-Hydroxyglutamate + NADH + H+ (R04444, EC 1.2.1.88). Catalysed by RHH-type transcriptional regulator, proline utilization regulon repressor / proline dehydrogenase / delta 1-pyrroline-5-carboxylate dehydrogenase: Csal_1249.
- L-1-Pyrroline-3-hydroxy-5-carboxylate => L-erythro-4-Hydroxyglutamate. L-1-Pyrroline-3-hydroxy-5-carboxylate + NADP+ + 2 H2O <=> L-erythro-4-Hydroxyglutamate + NADPH + H+ (R04445, EC 1.2.1.88). Catalysed by RHH-type transcriptional regulator, proline utilization regulon repressor / proline dehydrogenase / delta 1-pyrroline-5-carboxylate dehydrogenase: Csal_1249.
- trans-3-Hydroxy-L-proline => 1-Pyrroline-2-carboxylate. trans-3-Hydroxy-L-proline <=> 1-Pyrroline-2-carboxylate + H2O (R04374, EC 4.2.1.77). Catalysed by trans-L-3-hydroxyproline dehydratase: Csal_2339.

## Modules complete in this genome
- Proline biosynthesis, glutamate => proline (M00015)
- Proline degradation, proline => glutamate (M00970)
